N-acetylmuramate degradation in Streptomyces chartreusis

Class: Amino-sugar metabolism. Proteins placed by automatic annotation (unreviewed entries).

Member: N-acetylmuramic acid 6-phosphate etherase (EC 4.2.1.126). Genes: murQ (HUT05_26940, A0A7H8TCI1)
  N-acetyl-D-muramate 6-phosphate + H2O = N-acetyl-D-glucosamine 6-phosphate + (R)-lactate [RHEA:26410]
